MapMan bin: Nucleotide metabolism > purines > ribonucleotide (RN) anabolism > N-succinyl 5-aminoimidazole-4-carboxamide RN synthase
Species: Cyanidioschyzon merolae
Database: MapMan bin assignment (Mercator4 X4, Ensembl Plants 39)
Identifier: 6.1.1.7
Parent bin: Nucleotide metabolism > purines > ribonucleotide (RN) anabolism

Genes assigned to this bin (1):
- CYME_CME023C (fusion protein of phosphoribosylaminoimidazole carboxylase and phosphoribosylaminoimidazole-succinocarboxamide synthase, chloroplast or mitochondrial precursor)
